One subsystem of AGORA2 Lactobacillus zeae DSM 20178 KCTC 3804, a genome-scale metabolic model of Lactobacillus zeae DSM 20178 KCTC 3804, version 2.01: 3 reactions and 6 genes.
Reactions are grouped by the subsystem they have in other AGORA2 strains.

- L-Arogenate + Oxaloacetate <-> L-aspartate + Prephenate in the cytoplasm. L-arogenate:2-oxoglutarate aminotransferase (EC 2.6.1.57), encoded by FD51_RS14185 or FD51_RS09005.
- 2-Oxoglutarate + L-phenylalanine <-> L-glutamate + keto-phenylpyruvate in the cytoplasm. Phenylalanine Transaminase (EC 2.6.1.1, 2.6.1.42, 2.6.1.5, 2.6.1.57, 2.6.1.58, 2.6.1.9), encoded by FD51_RS14185 or FD51_RS09005 or ((FD51_RS01335 or FD51_RS01385) and unknown gene).
- 3-Dehydroshikimate + H+ + NADPH <-> NADP+ + Shikimate in the cytoplasm. shikimate dehydrogenase (EC 1.1.1.25), encoded by FD51_RS11610 or FD51_RS11620.

Genes: FD51_RS14185, FD51_RS09005, FD51_RS01335, FD51_RS01385, FD51_RS11610, FD51_RS11620

Subsystem: Phenylalanine metabolism